Organism: Cucumis sativus L.
Source: MapMan bin assignment (PLAZA 5.0)

Genes assigned to this bin (1):
- CsaV3_2G016150

MapMan bin: RNA processing > pre-mRNA splicing > spliceosome-associated non-snRNP MOS4-associated complex (MAC) > associated components > component SYF2
Identifier: 16.2.5.2.7
Parent bin: RNA processing > pre-mRNA splicing > spliceosome-associated non-snRNP MOS4-associated complex (MAC) > associated components
